Path2Models BMID000000141409: Glycosylphosphatidylinositol(GPI)-anchor biosynthesis
Organism: Moniliophthora perniciosa (strain FA553 / isolate CP02)
4 reactions and 6 genes.
The model assigns no subsystems; reactions are grouped by the KEGG pathway of their KEGG reaction, so a group may be only a fragment of its pathway. Arrows are two-way because the pipeline did not curate directions.

1. R05916_c (MNXR59963_i), EC 2.4.1.198
   UDP + MNXM9315 <=> UDP-N-acetyl-alpha-D-glucosamine(2-) + a 1-phosphatidyl-1D-myo-inositol  (intracellular)
   Genes: MPER_11332 or MPER_01204 or MPER_11396

2. R05919_c (MNXR36236_i)
   Dolichyl phosphate + MNXM9293 <=> Dolichyl phosphate D-mannose + MNXM9282  (intracellular)
   Genes: MPER_01475

3. R05918_c (MNXR16367_i), EC 2.3.-.-
   CoA + MNXM9282 <=> MNXM7902 + palmitoyl-CoA  (intracellular)
   Genes: MPER_06652

4. MNXR16366_i, EC 3.5.1.89
   H2O + MNXM9315 <=> acetate + MNXM7902  (intracellular)
   Genes: MPER_06318

Genes: MPER_11332, MPER_01204, MPER_11396, MPER_01475, MPER_06318, MPER_06652